Organism: Oryzias sinensis. Proteins placed by automatic annotation (unreviewed entries).

Member: [heparan sulfate]-glucosamine N-sulfotransferase (EC 2.8.2.8). Genes: ENSOSIG00000021283.1 (A0A8C7ZK30)
  alpha-D-glucosaminyl-[heparan sulfate](n) + 3'-phosphoadenylyl sulfate = N-sulfo-alpha-D-glucosaminyl-[heparan sulfate](n) + adenosine 3',5'-bisphosphate + 2 H(+) [RHEA:21980]
Member: protein xylosyltransferase (EC 2.4.2.26). Genes: ENSOSIG00000015599.1 (A0A8C7YKK4), ENSOSIG00000017661.1 (A0A8C7Z2G1), ENSOSIG00000023613.1 (A0A8C8A0V1)
  L-seryl-[protein] + UDP-alpha-D-xylose = 3-O-(beta-D-xylosyl)-L-seryl-[protein] + UDP + H(+) [RHEA:50192]
Other members. Genes: ENSOSIG00000004972.1 (A0A8C7X798), ENSOSIG00000018135.1 (A0A8C7Z456)

Pathway: heparan sulfate biosynthesis (glycan metabolism) in Oryzias sinensis.
